3-hydroxyisobutyryl-CoA hydrolase, mitochondrial (Probable enoyl-CoA hydratase, mitochondrial, ech-6, UniProt P34559)

Organism: Caenorhabditis elegans
EC: 4.2.1.17

Reactions catalysed:
3-Hydroxypropionyl-CoA + Water <=> Hydroxypropionic acid + Coenzyme A